MapMan bin: RNA processing > mRNA silencing > miRNA pathway > miRNA nuclear export factor (HASTY)
Species: Acer truncatum
Database: MapMan bin assignment (PLAZA 5.0)
Identifier: 16.9.2.5
Parent bin: RNA processing > mRNA silencing > miRNA pathway

Genes assigned to this bin (1):
- Atru.chr2.639
